A KEGG organism pathway
Organism: Felis catus (domestic cat) (Eukaryotes > Animals > Mammals > Carnivora)
Genes are placed on KEGG's reference pathway by orthology. The organism may not use every step.

Interactions and regulation (reference wiring, genes placed by orthology):
* Key: -> activation, -| inhibition, => induced expression, =| repressed expression, --- binding, -+- dissociation, ..> indirect effect, -/- lost interaction, ... state change.
* WNT1 group (WNT1, WNT2B, WNT2, WNT3A, WNT3, WNT4, WNT5A, WNT5B, WNT6, WNT7A, WNT7B, WNT8A, WNT8B, WNT9B, WNT9A, WNT10A, WNT10B, WNT11, WNT16) -> FZD1 group (FZD1, FZD7, FZD2, FZD3, FZD4, FZD5, FZD8, FZD6, FZD10, FZD9)
* FZD1 group -> DVL1/DVL2/DVL3
* DVL1/DVL2/DVL3 -| GSK3B
* the complex of GSK3B + AXIN1/AXIN2 + APC/APC2 -| CTNNB1
* the complex of PARD6B/PARD6A/PARD6G + PRKCI/PRKCZ + CDC42/101082454 [CDC42] + PARD3 --- the complex of MAGI1 + PTEN
* UBE3A -| the complex of CRB3 + PATJ + PALS1; the complex of MAGI1 + PTEN; the complex of SCRIB + DLG1/DLG2/DLG3 + LLGL1/LLGL2
* TLR3 -> TICAM1
* TICAM1 -> TRAF3
* TRAF3 -> the complex of IKBKE + TBK1
* the complex of IKBKE + TBK1 -> IRF3
* IRF3 => IFNB1
* UBE3A -> CTNNB1
* CTNNB1 --- TERT
* TERT --- TCF7/TCF7L1/TCF7L2
* EP300/CREBBP -> TP53
* TADA3 -> TP53
* VWF group (VWF, THBS1, THBS4, COMP, THBS3, THBS2, FN1, COL1A2, COL1A1, COL2A1, COL4A3, COL4A6, COL4A4, COL4A5, COL4A1, COL4A2, COL6A1, COL6A3, COL6A5, COL6A6, COL6A4, COL6A2, COL9A3, COL9A1, COL9A2, LAMA1, LAMA2, LAMA5, LAMA3, LAMA4, LAMB1, LAMB2, LAMB3, LAMB4, LAMC1, LAMC2, LAMC3, CHAD, RELN, SPP1, VTN, TNC, TNR, TNN, TNXB, IBSP, 105261147 [COL1A]) -> the complex of ITGA1 group (ITGA1, ITGA2, ITGA2B, ITGA3, ITGA4, ITGA5, ITGA6, ITGA7, ITGA8, ITGA9, ITGA10, ITGA11, ITGAV) + ITGB1 group (ITGB1, ITGB3, ITGB4, ITGB5, ITGB6, ITGB7, ITGB8) + PTK2
* TNF -> TNFRSF1A
* FASLG -> FAS
* FAS -> FADD
* FADD -> CASP8
* CASP8 -> CASP3
* TRADD -> FADD
* PTK2 -> PXN
* PTEN -| Phosphatidylinositol-3,4,5-trisphosphate
* Phosphatidylinositol-3,4,5-trisphosphate -> AKT2/AKT1/AKT3
* AKT2/AKT1/AKT3 -| the complex of TSC1 + TSC2; FOXO1
* AKT2/AKT1/AKT3 -| BAD; GSK3B (phosphorylation)
* AKT2/AKT1/AKT3 -> IKBKG/CHUK/IKBKB; MDM2 (phosphorylation)
* AKT2/AKT1/AKT3 -> VEGFA (indirect effect)
* the complex of TSC1 + TSC2 -| RHEB
* RHEB -> MTOR
* MTOR -> RPS6KB2/RPS6KB1 (phosphorylation)
* MTOR -| EIF4EBP1 (phosphorylation)
* IKBKG/CHUK/IKBKB -> NFKB1/RELA (indirect effect)
* GSK3B -| CCND1 (phosphorylation)
* FOXO1 => CDKN1B; CDKN1A
* CDKN1A -| the complex of CDK2 + CCNE2/CCNE1
* the complex of CDK2 + CCNE2/CCNE1 -> RB1/RBL1/RBL2
* RB1/RBL1/RBL2 -+- E2F1
* E2F1 => CCNA1/CCNA2; CCNE2/CCNE1
* CDKN1B -| the complex of CDK4/CDK6 + CCND1/CCND2/CCND3; the complex of CDK2 + CCNE2/CCNE1
* the complex of CDK4/CDK6 + CCND1/CCND2/CCND3 -> RB1/RBL1/RBL2
* MDM2 -| TP53
* UBE3A -| the complex of TSC1 + TSC2 (phosphorylation)
* PPP2CB group (PPP2CB, PPP2CA, PPP2R1B, PPP2R1A, PPP2R2B, PPP2R2D, PPP2R2C, PPP2R2A, PPP2R3A, PPP2R3C, PPP2R3B, PPP2R5B, PPP2R5D, PPP2R5A, PPP2R5E, PPP2R5C) -| AKT2/AKT1/AKT3
* UBE3A -| TP53
* TP53 => CDKN1B; CDKN1A
* PSMC1/101082405 [PSMC1] -> RB1/RBL1/RBL2
* PDGFRB -> PIK3CB group (PIK3CB, PIK3CD, PIK3CA, PIK3R1, PIK3R3, PIK3R2); GRB2
* PIK3CB group -> Phosphatidylinositol-3,4,5-trisphosphate
* GRB2 -> SOS2/SOS1
* SOS2/SOS1 -> HRAS/KRAS/NRAS
* HRAS/KRAS/NRAS -> RAF1
* RAF1 -> MAP2K1/MAP2K2 (phosphorylation)
* MAP2K1/MAP2K2 -> MAPK1/MAPK3 (phosphorylation)
* EGF -> EGFR
* EGFR -> GRB2
* EGFR => PTGS2
* EGFR -> PIK3CB group (indirect effect)
* PTGS2 -> Prostaglandin E2
* ATP6V1A group (ATP6V1A, ATP6V1B2, ATP6V1B1, ATP6V1C1, ATP6V1C2, ATP6V1D, ATP6V1E1, ATP6V1E2, ATP6V1F, ATP6V1G2, ATP6V1G3, ATP6V1G1, ATP6V1H, TCIRG1, ATP6V0A2, ATP6V0A4, ATP6V0A1, ATP6V0D2, ATP6V0D1, ATP6V0E1, ATP6V0E2, ATP6V0C, ATP6V0B, ATP6AP1) -| EGFR
* UBE3A -| NFX1
* NFX1 =| TERT
* the complex of HDAC2/HDAC1 + CHD4 -| IRF1
* IRF1 => IFNB1
* Prostaglandin E2 -> PTGER4
* PTGER4 -> 101098453 [GNAS]/102900772 [GNAS]
* 101098453 [GNAS]/102900772 [GNAS] -> 3',5'-Cyclic AMP (indirect effect)
* 3',5'-Cyclic AMP -> PRKACA/PRKACB
* PRKACA/PRKACB -> CREB3L1 group (CREB3L1, CREB3L3, CREB3, CREB3L2, CREB3L4, CREB5)
* PRKACA/PRKACB -| BAX (phosphorylation)
* CREB3L1 group => PTGER4
* IFNN group (IFNN, IFNA8, IFNA7, IFNA5, IFNB1, 101081371 [IFNA], 101088440 [IFNA], 111557596 [IFNA]) -> the complex of IFNAR1 + IFNAR2
* the complex of IFNAR1 + IFNAR2 -> STAT2
* the complex of IFNAR1 + IFNAR2 --- JAK1; TYK2
* STAT2 --- STAT1
* STAT1 --- STAT2
* IRF9 --- the complex of STAT1 + STAT2
* the complex of STAT1 + STAT2 => EIF2AK2; OASL/101099332 [OASL]; MX1; ISG15
* JAG1 -> NOTCH1 group (NOTCH1, NOTCH2, NOTCH3, NOTCH4, 105260569 [NOTCH4])
* RFNG/LFNG/MFNG -| NOTCH1 group
* the complex of NFX1 + PSEN1 => NOTCH1 group (indirect effect)
* the complex of NOTCH1 group + RBPJL/RBPJ + MAML3/MAML1/MAML2 => HES1 group (HES1, HES7, HES6, HES2, HES3, HES4, HES5); HEY2/HEY1/HEYL

Genes:
* WNT2B (101080904): protein Wnt-2b [K00182]
* WNT2 (493672): protein Wnt-2 precursor [K00182]
* WNT3A (101080607): protein Wnt-3a [K00312]
* WNT3 (101088533): proto-oncogene Wnt-3 [K00312]
* WNT4 (101095185): protein Wnt-4 isoform X1 [K00408]
* WNT5A (101080694): protein Wnt-5a isoform X1 [K00444]
* WNT5B (101085809): protein Wnt-5b [K00444]
* WNT6 (101099392): protein Wnt-6 [K00445]
* WNT7A (101083664): protein Wnt-7a [K00572]
* WNT7B (101095592): protein Wnt-7b isoform X1 [K00572]
* WNT8A (101089489): protein Wnt-8a [K00714]
* WNT8B (101096357): protein Wnt-8b [K00714]
* 101081229: pyruvate kinase PKM [K00873; EC 2.7.1.40]
* PKM (123378905): pyruvate kinase PKM isoform X1 [K00873; EC 2.7.1.40]
* PIK3CB (101091892): LOW QUALITY PROTEIN: phosphatidylinositol 4,5-bisphosphate 3-kinase catalytic subunit beta isoform [K00922; EC 2.7.1.153]
* PIK3CD (101094274): phosphatidylinositol 4,5-bisphosphate 3-kinase catalytic subunit delta isoform isoform X1 [K00922; EC 2.7.1.153]
* PIK3CA (101097413): phosphatidylinositol 4,5-bisphosphate 3-kinase catalytic subunit alpha isoform [K00922; EC 2.7.1.153]
* WNT9B (101080844): LOW QUALITY PROTEIN: protein Wnt-9b [K01064]
* WNT9A (111560436): protein Wnt-9a isoform X1 [K01064]
* PTEN (101091813): phosphatidylinositol 3,4,5-trisphosphate 3-phosphatase and dual-specificity protein phosphatase PTEN isoform X1 [K01110; EC 3.1.3.16, 3.1.3.48, 3.1.3.67]
* WNT10A (101092455): protein Wnt-10a [K01357]
* WNT10B (101093948): protein Wnt-10b [K01357]
* WNT11 (101100080): protein Wnt-11 [K01384]
* WNT16 (101090252): protein Wnt-16 [K01558]
* APC (101096138): adenomatous polyposis coli protein isoform X5 [K02085]
* APC2 (101097211): adenomatous polyposis coli protein 2 isoform X1 [K02085]
* CDK4 (101097903): cyclin-dependent kinase 4 isoform X2 [K02089; EC 2.7.11.22]
* CDK6 (100037415): cyclin-dependent kinase 6 [K02091; EC 2.7.11.22]
* CTNNB1 (101097342): catenin beta-1 isoform X1 [K02105]
* ATP6V1H (101095225): LOW QUALITY PROTEIN: V-type proton ATPase subunit H [K02144]
* ATP6V1A (101091723): V-type proton ATPase catalytic subunit A [K02145; EC 7.1.2.2]
* ATP6V0D2 (101095399): V-type proton ATPase subunit d 2 [K02146]
* ATP6V0D1 (101100610): V-type proton ATPase subunit d 1 [K02146]
* ATP6V1B2 (101092601): V-type proton ATPase subunit B, brain isoform [K02147]
* ATP6V1B1 (101098295): V-type proton ATPase subunit B, kidney isoform [K02147]
* ATP6V1C1 (101084001): V-type proton ATPase subunit C 1 [K02148]
* ATP6V1C2 (101086301): LOW QUALITY PROTEIN: V-type proton ATPase subunit C 2 [K02148]
* ATP6V1D (101091205): V-type proton ATPase subunit D isoform X1 [K02149]
* ATP6V1E1 (101081815): V-type proton ATPase subunit E 1 [K02150]
* ATP6V1E2 (101101208): V-type proton ATPase subunit E 2 [K02150]
* ATP6V1F (101081968): V-type proton ATPase subunit F [K02151]
* ATP6V1G2 (101084539): V-type proton ATPase subunit G 2 isoform X1 [K02152]
* ATP6V1G3 (101093576): V-type proton ATPase subunit G 3 [K02152]
* ATP6V1G1 (101098998): V-type proton ATPase subunit G 1 [K02152]
* ATP6V0E1 (101091676): V-type proton ATPase subunit e 1 [K02153]
* ATP6V0E2 (101093093): V-type proton ATPase subunit e 2 [K02153]
* TCIRG1 (101083709): V-type proton ATPase 116 kDa subunit a [K02154]
* ATP6V0A2 (101084995): V-type proton ATPase 116 kDa subunit a isoform X1 [K02154]
* ATP6V0A4 (101089593): V-type proton ATPase 116 kDa subunit a [K02154]
* ATP6V0A1 (101096367): V-type proton ATPase 116 kDa subunit a isoform X7 [K02154]
* ATP6V0C (101101434): V-type proton ATPase 16 kDa proteolipid subunit [K02155]
* AXIN1 (101088804): axin-1 isoform X1 [K02157]
* BAD (768269): bcl2-associated agonist of cell death [K02158]
* BAX (493837): apoptosis regulator BAX [K02159]
* CASP3 (493932): caspase-3 [K02187; EC 3.4.22.56]
* CDK2 (101093368): cyclin-dependent kinase 2 isoform X2 [K02206; EC 2.7.11.22]
* FZD2 (101085253): frizzled-2 [K02235]
* FZD3 (101095250): frizzled-3 isoform X1 [K02329]
* DVL1 (101084782): segment polarity protein dishevelled homolog DVL-1 isoform X1 [K02353]
* DVL2 (101094385): segment polarity protein dishevelled homolog DVL-2 isoform X1 [K02353]
* DVL3 (101095675): segment polarity protein dishevelled homolog DVL-3 isoform X2 [K02353]
* FZD4 (101093710): frizzled-4 isoform X1 [K02354]
* FADD (101087871): FAS-associated death domain protein [K02373]
* FZD5 (101097508): frizzled-5 [K02375]
* FZD8 (101101229): frizzled-8 [K02375]
* FZD6 (101101443): frizzled-6 [K02376]
* FZD1 (101082735): frizzled-1 [K02432]
* FZD7 (101087255): frizzled-7 [K02432]
* NFKB1 (100142683): nuclear factor NF-kappa-B p105 subunit isoform X1 [K02580]
* NOTCH1 (101094384): neurogenic locus notch homolog protein 1 [K02599]
* TCF7 (101098768): transcription factor 7 isoform X1 [K02620]
* PIK3R1 (100271864): phosphatidylinositol 3-kinase regulatory subunit alpha isoform X3 [K02649]
* PIK3R3 (101093286): phosphatidylinositol 3-kinase regulatory subunit gamma isoform X1 [K02649]
* PIK3R2 (101093586): phosphatidylinositol 3-kinase regulatory subunit beta [K02649]
* HRAS (751103): GTPase HRas isoform X1 [K02833]
* FZD10 (101081169): frizzled-10 [K02842]
* FZD9 (101087697): frizzled-9 [K02842]
* 101082405: LOW QUALITY PROTEIN: 26S proteasome regulatory subunit 4-like [K03062]
* PSMC1 (101094025): 26S proteasome regulatory subunit 4 [K03062]
* GSK3B (101081660): glycogen synthase kinase-3 beta isoform X2 [K03083; EC 2.7.11.26]
* SOS2 (101088847): LOW QUALITY PROTEIN: son of sevenless homolog 2 [K03099]
* SOS1 (101098862): son of sevenless homolog 1 isoform X1 [K03099]
* TBP (101084200): TATA-box-binding protein [K03120]
* TBPL2 (101093111): TATA box-binding protein-like protein 2 [K03120]
* TBPL1 (101098461): TATA box-binding protein-like protein 1 isoform X1 [K03120]
* TNF (493755): tumor necrosis factor precursor [K03156]
* TNFRSF1A (493957): tumor necrosis factor receptor superfamily member 1A precursor [K03158]
* TRADD (101097773): tumor necrosis factor receptor type 1-associated DEATH domain protein isoform X2 [K03171]
* TRAF3 (101096739): TNF receptor-associated factor 3 isoform X1 [K03174]
* WNT1 (101094190): proto-oncogene Wnt-1 [K03209]
* PPP2R1B (101081075): serine/threonine-protein phosphatase 2A 65 kDa regulatory subunit A beta isoform isoform X1 [K03456]
* PPP2R1A (101083726): serine/threonine-protein phosphatase 2A 65 kDa regulatory subunit A alpha isoform [K03456]
* ATP6V0B (101084376): V-type proton ATPase 21 kDa proteolipid subunit isoform X1 [K03661]
* ATP6AP1 (101091770): V-type proton ATPase subunit S1 [K03662]
* VWF (493760): von Willebrand factor precursor [K03900]
* PARD3 (101100223): partitioning defective 3 homolog isoform X1 [K04237]
* PTGER4 (100169968): prostaglandin E2 receptor EP4 subtype [K04261]
* PRKACA (101090494): cAMP-dependent protein kinase catalytic subunit alpha isoform X3 [K04345; EC 2.7.11.11]
* PRKACB (101095353): cAMP-dependent protein kinase catalytic subunit beta isoform X1 [K04345; EC 2.7.11.11]
* PPP2R2B (101084083): serine/threonine-protein phosphatase 2A 55 kDa regulatory subunit B beta isoform isoform X1 [K04354]
* PPP2R2D (101086093): serine/threonine-protein phosphatase 2A 55 kDa regulatory subunit B delta isoform [K04354]
* PPP2R2C (101091784): protein phosphatase 2, regulatory subunit B, gamma isoform X2 [K04354]
* PPP2R2A (101099546): serine/threonine-protein phosphatase 2A 55 kDa regulatory subunit B alpha isoform isoform X1 [K04354]
* EGF (493978): pro-epidermal growth factor precursor [K04357]
* EGFR (100510799): epidermal growth factor receptor isoform X1 [K04361; EC 2.7.10.1]
* GRB2 (101099916): growth factor receptor-bound protein 2 isoform X1 [K04364]
* RAF1 (101096047): RAF proto-oncogene serine/threonine-protein kinase isoform X2 [K04366; EC 2.7.11.1]
* MAP2K1 (101081387): dual specificity mitogen-activated protein kinase kinase 1 isoform X2 [K04368; EC 2.7.12.2]
* MAP2K2 (101100281): dual specificity mitogen-activated protein kinase kinase 2 isoform X1 [K04369; EC 2.7.12.2]
* MAPK1 (101087614): mitogen-activated protein kinase 1 [K04371; EC 2.7.11.24]
* MAPK3 (101087958): mitogen-activated protein kinase 3 [K04371; EC 2.7.11.24]
* PPP2CB (101094667): serine/threonine-protein phosphatase 2A catalytic subunit beta isoform [K04382; EC 3.1.3.16]
* PPP2CA (101099271): serine/threonine-protein phosphatase 2A catalytic subunit alpha isoform [K04382; EC 3.1.3.16]
* AXIN2 (101093061): axin-2 isoform X1 [K04385]
* FASLG (493945): tumor necrosis factor ligand superfamily member 6 [K04389]
* FAS (493881): tumor necrosis factor receptor superfamily member 6 precursor [K04390]
* 101082454: cell division control protein 42 homolog [K04393]
* CDC42 (101094772): cell division control protein 42 homolog isoform X1 [K04393]
* CASP8 (100142684): caspase-8 isoform X1 [K04398; EC 3.4.22.61]
* TP53 (493847): cellular tumor antigen p53 [K04451]
* AKT2 (100499544): RAC-beta serine/threonine-protein kinase isoform X1 [K04456; EC 2.7.11.1]
* AKT1 (101087931): RAC-alpha serine/threonine-protein kinase [K04456; EC 2.7.11.1]
* AKT3 (101092818): RAC-gamma serine/threonine-protein kinase isoform X2 [K04456; EC 2.7.11.1]
* CHUK (101095617): inhibitor of nuclear factor kappa-B kinase subunit alpha isoform X1 [K04467; EC 2.7.11.10]
* TCF7L1 (101089850): transcription factor 7-like 1 isoform X1 [K04490]
* TCF7L2 (101095618): transcription factor 7-like 2 isoform X1 [K04491]
* EP300 (101088344): histone acetyltransferase p300 [K04498; EC 2.3.1.48]
* CREBBP (101094471): CREB-binding protein isoform X1 [K04498; EC 2.3.1.48]
* CCND1 (100037407): G1/S-specific cyclin-D1 [K04503]
* PSEN1 (101087239): presenilin-1 isoform X1 [K04505; EC 3.4.23.-]
* 101098453: LOW QUALITY PROTEIN: guanine nucleotide-binding protein G(s) subunit alpha isoforms XLas [K04632]
* 102900772: neuroendocrine secretory protein 55 [K04632]
* THBS4 (101087199): thrombospondin-4 [K04659]
* COMP (101088820): cartilage oligomeric matrix protein [K04659]
* THBS3 (101093580): LOW QUALITY PROTEIN: thrombospondin-3 [K04659]
* THBS2 (101100567): thrombospondin-2 isoform X1 [K04659]
* RBL1 (101095164): retinoblastoma-like protein 1 isoform X2 [K04681]
* RPS6KB2 (101091812): ribosomal protein S6 kinase beta-2 isoform X3 [K04688; EC 2.7.11.1]
* RPS6KB1 (101092561): ribosomal protein S6 kinase beta-1 isoform X1 [K04688; EC 2.7.11.1]
* IRF9 (101100970): interferon regulatory factor 9 isoform X1 [K04693]
* ATM (101089291): serine-protein kinase ATM isoform X1 [K04728; EC 2.7.11.1]
* RELA (101096604): transcription factor p65 [K04735]
* PDGFRB (101084600): platelet-derived growth factor receptor beta isoform X1 [K05089; EC 2.7.10.1]
* IFNAR1 (101092535): interferon alpha/beta receptor 1 [K05130]
* IFNAR2 (101090285): interferon alpha/beta receptor 2 [K05131]
* TLR3 (493661): toll-like receptor 3 precursor [K05401]
* TBK1 (101091955): serine/threonine-protein kinase TBK1 isoform X1 [K05410; EC 2.7.11.10]
* IRF3 (101095934): interferon regulatory factor 3 isoform X3 [K05411]
* 101081371: interferon alpha-like [K05414]
* 101088440: interferon alpha-2-like [K05414]
* 111557596: interferon alpha-like [K05414]
* IFNN (123381775): interferon alpha [K05414]
* IFNA8 (493648): interferon alpha-8 precursor [K05414]
* IFNA7 (493653): interferon alpha precursor [K05414]
* IFNA5 (493840): LOW QUALITY PROTEIN: interferon alpha-5 [K05414]
* IFNB1 (493849): interferon beta precursor [K05415]
* VEGFA (493845): vascular endothelial growth factor A precursor [K05448]
* MAGI1 (101086887): membrane-associated guanylate kinase, WW and PDZ domain-containing protein 1 isoform X1 [K05631]
* LAMC1 (101090321): laminin subunit gamma-1 [K05635]
* LAMB1 (101080367): laminin subunit beta-1 [K05636]
* LAMA1 (101083299): laminin subunit alpha-1 isoform X2 [K05637]
* LAMA2 (101092612): LOW QUALITY PROTEIN: laminin subunit alpha-2 [K05637]
* FN1 (101081746): fibronectin isoform X1 [K05717]
* ITGB1 (751821): integrin beta-1 precursor [K05719]
* PTK2 (101095952): focal adhesion kinase 1 isoform X1 [K05725; EC 2.7.10.2]
* PXN (101080922): paxillin isoform X2 [K05760]
* TICAM1 (101082884): TIR domain-containing adapter molecule 1 [K05842]
* RFNG (101080753): beta-1,3-N-acetylglucosaminyltransferase radical fringe isoform X2 [K05948; EC 2.4.1.222]
* LFNG (101092320): beta-1,3-N-acetylglucosaminyltransferase lunatic fringe [K05948; EC 2.4.1.222]
* MFNG (101097256): beta-1,3-N-acetylglucosaminyltransferase manic fringe [K05948; EC 2.4.1.222]
* JAG1 (101093427): protein jagged-1 [K06052]
* RBPJL (101088656): recombining binding protein suppressor of hairless-like protein isoform X1 [K06053]
* RBPJ (101100207): recombining binding protein suppressor of hairless isoform X2 [K06053]
* HES1 (101091223): transcription factor HES-1 [K06054]
* HES5 (101089627): transcription factor HES-5 [K06055]
* MAML3 (101090687): mastermind-like protein 3 isoform X1 [K06061]
* MAML1 (101096441): mastermind-like protein 1 [K06061]
* MAML2 (101101664): mastermind-like protein 2 isoform X1 [K06061]
* HDAC2 (101088165): histone deacetylase 2 isoform X1 [K06067; EC 3.5.1.98]
* HDAC1 (101099228): histone deacetylase 1 isoform X3 [K06067; EC 3.5.1.98]
* PRKCI (101087000): protein kinase C iota type [K06069; EC 2.7.11.13]
* CRB3 (109493927): protein crumbs homolog 3 [K06090]
* PALS1 (101090946): MAGUK p55 subfamily member 5 [K06091]
* PATJ (101098731): LOW QUALITY PROTEIN: inaD-like protein [K06092]
* PARD6B (101081032): partitioning defective 6 homolog beta [K06093]
* PARD6A (101101605): partitioning defective 6 homolog alpha isoform X1 [K06093]
* PARD6G (105261071): partitioning defective 6 homolog gamma [K06093]
* LLGL1 (101086763): lethal(2) giant larvae protein homolog 1 isoform X1 [K06094]
* LLGL2 (101100607): lethal(2) giant larvae protein homolog 2 isoform X1 [K06094]
* COL1A2 (101089428): collagen alpha-2(I) chain [K06236]
* COL1A1 (101092216): collagen alpha-1(I) chain isoform X1 [K06236]
* 105261147: collagen alpha-1(I) chain [K06236]
* COL4A3 (101087512): collagen alpha-3(IV) chain isoform X1 [K06237]
* COL4A6 (101089498): collagen alpha-6(IV) chain isoform X1 [K06237]
* COL4A4 (101091469): LOW QUALITY PROTEIN: collagen alpha-4(IV) chain [K06237]
* COL4A5 (101093002): collagen alpha-5(IV) chain isoform X4 [K06237]
* COL4A1 (101096030): collagen alpha-1(IV) chain [K06237]
* COL4A2 (101096282): collagen alpha-2(IV) chain [K06237]
* COL6A1 (101081156): collagen alpha-1(VI) chain [K06238]
* COL6A3 (101081323): collagen alpha-3(VI) chain isoform X1 [K06238]
* COL6A5 (101092138): collagen alpha-5(VI) chain [K06238]
* COL6A6 (101095676): collagen alpha-6(VI) chain [K06238]
* COL6A4 (101096163): LOW QUALITY PROTEIN: collagen alpha-4(VI) chain-like [K06238]
* COL6A2 (101100658): collagen alpha-2(VI) chain isoform X1 [K06238]
* LAMA5 (101083923): LOW QUALITY PROTEIN: laminin subunit alpha-5 [K06240]
* LAMA3 (101100161): laminin subunit alpha-3 isoform X5 [K06240]
* LAMA4 (101086907): laminin subunit alpha-4 isoform X2 [K06241]
* LAMB2 (101082047): laminin subunit beta-2 isoform X1 [K06243]
* LAMB3 (101088641): laminin subunit beta-3 [K06244]
* LAMB4 (101101552): laminin subunit beta-4 isoform X1 [K06245]
* LAMC2 (101089571): laminin subunit gamma-2 [K06246]
* LAMC3 (101098499): LOW QUALITY PROTEIN: laminin subunit gamma-3 [K06247]
* CHAD (111557728): chondroadherin [K06248]
* RELN (101085703): reelin isoform X3 [K06249; EC 3.4.21.-]
* SPP1 (101094264): osteopontin isoform X1 [K06250]
* VTN (101100765): vitronectin [K06251]
* TNC (101083629): tenascin [K06252]
* TNR (101096629): LOW QUALITY PROTEIN: tenascin-R [K06252]
* TNN (101097863): tenascin-N [K06252]
* TNXB (101101563): LOW QUALITY PROTEIN: tenascin-X [K06252]
* IBSP (101095252): bone sialoprotein 2 [K06253]
* ITGA2B (101100930): integrin alpha-IIb [K06476]
* ITGA1 (101089743): integrin alpha-1 [K06480]
* ITGA2 (101090237): integrin alpha-2 [K06481]
* ITGA3 (101093156): integrin alpha-3 isoform X2 [K06482]
* ITGA4 (101081745): LOW QUALITY PROTEIN: integrin alpha-4 [K06483]
* ITGA5 (101093870): integrin alpha-5 [K06484]
* ITGA6 (101092454): LOW QUALITY PROTEIN: integrin alpha-6 [K06485]
* ITGAV (101085820): LOW QUALITY PROTEIN: integrin alpha-V [K06487]
* ITGB3 (101092159): integrin beta-3 isoform X2 [K06493]
* ITGB4 (101080415): integrin beta-4 isoform X3 [K06525]
* ITGA7 (101089783): integrin alpha-7 isoform X4 [K06583]
* ITGA8 (101100222): integrin alpha-8 [K06584]
* ITGA9 (101090796): integrin alpha-9 isoform X1 [K06585]
* ITGA10 (101097997): integrin alpha-10 isoform X1 [K06586]
* ITGA11 (101093524): integrin alpha-11 [K06587]
* ITGB5 (101101247): integrin beta-5 isoform X1 [K06588]
* ITGB6 (101094363): integrin beta-6 isoform X1 [K06589]
* ITGB7 (101099982): integrin beta-7 isoform X1 [K06590]
* ITGB8 (101087724): integrin beta-8 [K06591]
* RB1 (101101356): retinoblastoma-associated protein isoform X1 [K06618]
* CDKN1B (493958): cyclin-dependent kinase inhibitor 1B [K06624]
* CDKN1A (493943): cyclin-dependent kinase inhibitor 1 [K06625]
* CCNE2 (101085347): LOW QUALITY PROTEIN: G1/S-specific cyclin-E2 [K06626]
* CCNE1 (101086192): G1/S-specific cyclin-E1 [K06626]
* CCNA1 (101085426): cyclin-A1 isoform X1 [K06627]
* CCNA2 (101088573): cyclin-A2 [K06627]
* ATR (101088023): serine/threonine-protein kinase ATR isoform X1 [K06640; EC 2.7.11.1]
* MDM2 (493939): E3 ubiquitin-protein ligase Mdm2 [K06643; EC 2.3.2.27]
* 101080285: MHC class I antigen [K06751]
* 101080790: BOLA class I histocompatibility antigen, alpha chain BL3-7-like [K06751]
* 101081297: LOW QUALITY PROTEIN: class I histocompatibility antigen, Gogo-B*0101 alpha chain-like [K06751]
* 101082822: MHC class I antigen [K06751]
* 101094232: MHC class I antigen [K06751]
* FLAI-K (101095479): saoe class I histocompatibility antigen, A alpha chain-like precursor [K06751]
* 101099296: MHC class I antigen [K06751]
* 105260551: MHC class I antigen [K06751]
* 111556177: HLA class I histocompatibility antigen, B-45 alpha chain-like isoform X1 [K06751]
* 123385326: MHC class I antigen [K06751]
* FLA-I (751822): MHC class I antigen precursor [K06751]
* FOXO1 (101096628): forkhead box protein O1 [K07201]
* MTOR (101098152): serine/threonine-protein kinase mTOR isoform X1 [K07203; EC 2.7.11.1]
* EIF4EBP1 (101088571): eukaryotic translation initiation factor 4E-binding protein 1 [K07205]
* TSC1 (101101514): hamartin isoform X1 [K07206]
* TSC2 (101082969): LOW QUALITY PROTEIN: tuberin [K07207]
* RHEB (101083160): GTP-binding protein Rheb [K07208]
* IKBKB (100142682): inhibitor of nuclear factor kappa-B kinase subunit beta isoform X2 [K07209; EC 2.7.11.10]
* IKBKG (101086544): NF-kappa-B essential modulator isoform X1 [K07210]
* IKBKE (101086282): inhibitor of nuclear factor kappa-B kinase subunit epsilon isoform X1 [K07211; EC 2.7.11.10]
* KRAS (751104): GTPase KRas [K07827]
* NRAS (751105): GTPase NRas [K07828]
* COL9A3 (101081883): LOW QUALITY PROTEIN: collagen alpha-3(IX) chain [K08131]
* COL9A1 (101086148): collagen alpha-1(IX) chain [K08131]
* COL9A2 (101090632): collagen alpha-2(IX) chain [K08131]
* COL9A3 (111559739): collagen alpha-3(IX) chain [K08131]
* CSNK1A1 (101085602): casein kinase I isoform X4 [K08957; EC 2.7.11.1]
* CREB5 (101084784): cyclic AMP-responsive element-binding protein 5 isoform X7 [K09047]
* CREB3L1 (101087097): cyclic AMP-responsive element-binding protein 3-like protein 1 [K09048]
* CREB3L3 (101089838): cyclic AMP-responsive element-binding protein 3-like protein 3 isoform X1 [K09048]
* CREB3 (101093555): cyclic AMP-responsive element-binding protein 3 [K09048]
* CREB3L2 (101100293): cyclic AMP-responsive element-binding protein 3-like protein 2 isoform X1 [K09048]
* CREB3L4 (101100442): cyclic AMP-responsive element-binding protein 3-like protein 4 isoform X2 [K09048]
* HES7 (101080335): transcription factor HES-7 isoform X1 [K09087]
* HES6 (101093130): transcription cofactor HES-6 [K09087]
* HES2 (111561673): transcription factor HES-2 [K09087]
* HES3 (101093623): transcription factor HES-3 isoform X1 [K09088]
* HES4 (111561655): transcription factor HES-4 isoform X1 [K09089]
* HEY2 (101083681): hairy/enhancer-of-split related with YRPW motif protein 2 isoform X1 [K09091]
* HEY1 (101085436): hairy/enhancer-of-split related with YRPW motif protein 1 [K09091]
* HEYL (101089629): hairy/enhancer-of-split related with YRPW motif-like protein [K09091]
* IRF1 (101095633): interferon regulatory factor 1 [K09444]
* CCND2 (101090950): G1/S-specific cyclin-D2 [K10151]
* CCND3 (101101311): G1/S-specific cyclin-D3 isoform X1 [K10152]
* TUBG1 (101097283): LOW QUALITY PROTEIN: tubulin gamma-1 chain [K10389]
* 101099090: tubulin gamma-2 chain isoform X1 [K10389]
* UBE3A (101089941): LOW QUALITY PROTEIN: ubiquitin-protein ligase E3A [K10587; EC 2.3.2.26]
* UBR4 (101090277): E3 ubiquitin-protein ligase UBR4 isoform X10 [K10691; EC 2.3.2.27]
* TERT (100144612): telomerase reverse transcriptase isoform X1 [K11126; EC 2.7.7.49]
* JAK1 (101084377): tyrosine-protein kinase JAK1 [K11217; EC 2.7.10.2]
* TYK2 (101090171): non-receptor tyrosine-protein kinase TYK2 [K11219; EC 2.7.10.2]
* STAT1 (101084561): signal transducer and activator of transcription 1-alpha/beta [K11220]
* STAT2 (101099224): signal transducer and activator of transcription 2 isoform X1 [K11221]
* TADA3 (101084429): transcriptional adapter 3 isoform X1 [K11315]
* PPP2R3A (101083363): serine/threonine-protein phosphatase 2A regulatory subunit B'' subunit alpha isoform X3 [K11583]
* PPP2R3C (101084114): serine/threonine-protein phosphatase 2A regulatory subunit B'' subunit gamma isoform X1 [K11583]
* PPP2R3B (101097466): serine/threonine-protein phosphatase 2A regulatory subunit B'' subunit beta [K11583]
* PPP2R5B (101081164): serine/threonine-protein phosphatase 2A 56 kDa regulatory subunit beta isoform isoform X2 [K11584]
* PPP2R5D (101083266): serine/threonine-protein phosphatase 2A 56 kDa regulatory subunit delta isoform [K11584]
* PPP2R5A (101083734): serine/threonine-protein phosphatase 2A 56 kDa regulatory subunit alpha isoform [K11584]
* PPP2R5E (101085293): serine/threonine-protein phosphatase 2A 56 kDa regulatory subunit epsilon isoform isoform X1 [K11584]
* PPP2R5C (101094427): serine/threonine-protein phosphatase 2A 56 kDa regulatory subunit gamma isoform isoform X2 [K11584]
* CHD4 (101081904): chromodomain-helicase-DNA-binding protein 4 isoform X1 [K11643; EC 5.6.2.-]
* PTGS2 (100126581): prostaglandin G/H synthase 2 precursor [K11987; EC 1.14.99.1]
* DLG2 (101097912): disks large homolog 2 isoform X17 [K12075]
* DLG1 (101084051): disks large homolog 1 isoform X4 [K12076]
* ISG15 (100174787): ubiquitin-like protein ISG15 [K12159]
* NFX1 (101089904): transcriptional repressor NF-X1 isoform X1 [K12236]
* NHERF1 (101091236): Na(+)/H(+) exchange regulatory cofactor NHE-RF1 [K13365]
* BCAP31 (101081202): B-cell receptor-associated protein 31 [K14009]
* BAK1 (101093435): bcl-2 homologous antagonist/killer [K14021]
* OASL (101099083): 2'-5'-oligoadenylate synthase-like protein [K14608]
* 101099332: 2'-5'-oligoadenylate synthase-like protein [K14608]
* MX1 (101085996): interferon-induced GTP-binding protein Mx1 [K14754]
* SCRIB (101092000): protein scribble homolog isoform X1 [K16175]
* EIF2AK2 (101082744): interferon-induced, double-stranded RNA-activated protein kinase isoform X1 [K16195; EC 2.7.11.1]
* RBL2 (101097858): LOW QUALITY PROTEIN: retinoblastoma-like protein 2 [K16332]
* THBS1 (101092689): thrombospondin-1 [K16857]
* E2F1 (101098454): transcription factor E2F1 isoform X3 [K17454]
* PRKCZ (101087851): protein kinase C zeta type isoform X2 [K18952; EC 2.7.11.13]
* COL2A1 (101087493): LOW QUALITY PROTEIN: collagen alpha-1(II) chain [K19719]
* NOTCH2 (101091800): neurogenic locus notch homolog protein 2 isoform X1 [K20994]
* NOTCH3 (101088469): neurogenic locus notch homolog protein 3 [K20995]
* NOTCH4 (101080381): LOW QUALITY PROTEIN: neurogenic locus notch homolog protein 4 [K20996]
* 105260569: LOW QUALITY PROTEIN: neurogenic locus notch homolog protein 4-like [K20996]
* DLG3 (101088910): disks large homolog 3 isoform X5 [K21098]

This pathway is Human papillomavirus infection - Felis catus (domestic cat).
KEGG pathway fca05165
Class: Human Diseases > Infectious disease: viral

Human papillomavirus (HPV) is a non-enveloped, double-stranded DNA virus. HPV infect mucoal and cutaneous epithelium resulting in several types of pathologies, most notably, cervical cancer. All types of HPV share a common genomic structure and encode eight proteins: E1, E2, E4, E5, E6, and E7 (early) and L1 and L2 (late). It has been demonstrated that E1 and E2 are involved in viral transcription and replication. The functions of the E4 protein is not yet fully understood. E5, E6, and E7 act as oncoproteins. E5 inhibits the V-ATPase, prolonging EGFR signaling and thereby promoting cell proliferation. The expression of E6 and E7 not only inhibits the tumor suppressors p53 and Rb, but also alters additional signalling pathways. Among these pathways, PI3K/Akt signalling cascade plays a very important role in HPV-induced carcinogenesis. The L1 and L2 proteins form icosahedral capsids for progeny virion generation.
